Gluconeogenesis in Paraburkholderia bryophila

Class: Carbohydrate biosynthesis. Proteins placed by automatic annotation (unreviewed entries).

Member: phosphoenolpyruvate carboxykinase (GTP) (EC 4.1.1.32). Genes: pckG (GGD40_002477, A0A7Z0B7A8)
  oxaloacetate + GTP = phosphoenolpyruvate + GDP + CO2 [RHEA:10388]
Member: pyruvate, water dikinase (EC 2.7.9.2). Genes: GGD40_000007 (A0A7Y9WIL8)
  pyruvate + ATP + H2O = phosphoenolpyruvate + AMP + phosphate + 2 H(+) [RHEA:11364]
Member: glucose-6-phosphate isomerase (EC 5.3.1.9). Genes: pgi (GGD40_000698, A0A7Y9WI12)
  alpha-D-glucose 6-phosphate = beta-D-fructose 6-phosphate [RHEA:11816]
Member: triose-phosphate isomerase (EC 5.3.1.1). Genes: tpiA (GGD40_001440, A0A7Y9WKL1)
  D-glyceraldehyde 3-phosphate = dihydroxyacetone phosphate [RHEA:18585]
